Glycine biosynthesis in Legionella oakridgensis ATCC 33761 = DSM 21215

Class: Amino-acid biosynthesis. Proteins placed by automatic annotation (unreviewed entries).

Sub-pathway: glycine from L-serine
Step 1 of 1: glycine hydroxymethyltransferase (EC 2.1.2.1). Genes: glyA (Loa_01021, W0BD59)
  (6R)-5,10-methylene-5,6,7,8-tetrahydrofolate + glycine + H2O = (6S)-5,6,7,8-tetrahydrofolate + L-serine [RHEA:15481]
